# Sulfur relay system - Capsella rubella (pink shepherd's-purse)
KEGG pathway crb04122
Organism: Capsella rubella (pink shepherd's-purse) (Eukaryotes > Plants > Eudicots > Mustard family)
The steps and any description are KEGG's general ones. This genome's genes are matched to them by orthology.
Class: Genetic Information Processing > Folding, sorting and degradation

Interactions and regulation (reference wiring, genes placed by orthology):
Key: -> activation, -| inhibition, => induced expression, =| repressed expression, --- binding, -+- dissociation, ..> indirect effect, -/- lost interaction, ... state change.
17875342 [iscS] -> 17894691 [TST]/17897028 [TST]
17894691 [TST]/17897028 [TST] -> 17876054 [MOCS3]
17888864 [CTU1]/17894173 [CTU1] -> 17880253 [CTU2]
17875342 [iscS] -> 17876054 [MOCS3]
111830678 [URM1]/17889089 [URM1] -> 17876054 [MOCS3]
17887774 [MOCS2B] --- 17876054 [MOCS3]; 17883875 [MOCS2A]

Genes:
17875342: cysteine desulfurase, mitochondrial [K04487; EC 2.8.1.7]
17894691: thiosulfate/3-mercaptopyruvate sulfurtransferase 1, mitochondrial isoform X1 [K01011; EC 2.8.1.1, 2.8.1.2]
17897028: thiosulfate/3-mercaptopyruvate sulfurtransferase 2 isoform X1 [K01011; EC 2.8.1.1, 2.8.1.2]
111830678: LOW QUALITY PROTEIN: ubiquitin-related modifier 1 homolog 2 [K12161]
17889089: ubiquitin-related modifier 1 homolog 1 [K12161]
17876054: adenylyltransferase and sulfurtransferase MOCS3 [K11996; EC 2.7.7.80, 2.8.1.11]
17888864: cytoplasmic tRNA 2-thiolation protein 1 [K14168; EC 2.7.7.-]
17894173: cytoplasmic tRNA 2-thiolation protein 1 [K14168; EC 2.7.7.-]
17880253: cytoplasmic tRNA 2-thiolation protein 2 [K14169]
17883875: molybdopterin synthase sulfur carrier subunit [K21232]
17887774: molybdopterin synthase catalytic subunit [K03635; EC 2.8.1.12]
17888531: GTP 3',8-cyclase, mitochondrial [K03639; EC 4.1.99.22]
17900476: cyclic pyranopterin monophosphate synthase, mitochondrial [K03637; EC 4.6.1.17]
